# Wnt signaling pathway - Chelonoidis abingdonii (Abingdon island giant tortoise)
KEGG pathway cabi04310
Organism: Chelonoidis abingdonii (Abingdon island giant tortoise) (Eukaryotes > Animals > Reptiles > Testudines)
The steps and any description are KEGG's general ones. This genome's genes are matched to them by orthology.
Class: Environmental Information Processing > Signal transduction

Wnt proteins are secreted morphogens that are required for basic developmental processes, such as cell-fate specification, progenitor-cell proliferation and the control of asymmetric cell division, in many different species and organs. There are at least three different Wnt pathways: the canonical pathway, the planar cell polarity (PCP) pathway and the Wnt/Ca2+ pathway. In the canonical Wnt pathway, the major effect of Wnt ligand binding to its receptor is the stabilization of cytoplasmic beta-catenin through inhibition of the bea-catenin degradation complex. Beta-catenin is then free to enter the nucleus and activate Wnt-regulated genes through its interaction with TCF (T-cell factor) family transcription factors and concomitant recruitment of coactivators. Planar cell polarity (PCP) signaling leads to the activation of the small GTPases RHOA (RAS homologue gene-family member A) and RAC1, which activate the stress kinase JNK (Jun N-terminal kinase) and ROCK (RHO-associated coiled-coil-containing protein kinase 1) and leads to remodelling of the cytoskeleton and changes in cell adhesion and motility. WNT-Ca2+ signalling is mediated through G proteins and phospholipases and leads to transient increases in cytoplasmic free calcium that subsequently activate the kinase PKC (protein kinase C) and CAMKII (calcium calmodulin mediated kinase II) and the phosphatase calcineurin.

Interactions and regulation (reference wiring, genes placed by orthology):
- RSPO1 group (RSPO1, RSPO2, RSPO3, RSPO4) is linked to LGR4/LGR5/LGR6 (relation type not given).
- RSPO1 group inhibits RNF43 and ZNRF3.
- ZNRF3 inhibits FZD2 group (FZD2, FZD3, FZD4, FZD5, FZD8, FZD6, FZD1, FZD7, FZD9, FZD10).
- FZD2 group acts indirectly on DVL1/DVL3/DVL2.
- DVL1/DVL3/DVL2 inhibits GSK3B.
- DVL1/DVL3/DVL2 binds CSNK2A1 group (CSNK2A1, CSNK2A2, CSNK2B, 116828233 [CSNK2A]).
- GSK3B binds 116829033 [FRAT2].
- GSK3B inhibits CTNNB1 by phosphorylation.
- 116829033 [FRAT2] binds DVL1/DVL3/DVL2.
- CTNNB1 activates TCF7 group (TCF7, TCF7L1, TCF7L2, LEF1).
- TCF7 group induces expression of MYC, JUN, FOSL1, CCND1/CCND2/CCND3, PPARD and MMP7.
- RNF43 inhibits FZD2 group.
- PORCN activates WNT2B group (WNT2B, WNT2, WNT3A, WNT3, WNT4, WNT5A, WNT5B, WNT6, WNT7B, WNT7A, WNT8A, WNT8B, WNT9A, WNT9B, WNT10A, WNT10B, WNT11, WNT16, WNT1, 116837447 [WNT4], 116834703 [WNT11]).
- WNT2B group activates FZD2 group and LRP5/LRP6.
- LRP5/LRP6 binds FZD2 group.
- CER1 inhibits WNT2B group.
- NOTUM inhibits WNT2B group.
- SFRP1 group (SFRP1, SFRP2, FRZB, SFRP4, SFRP5, 116832469 [SFRP2]) inhibits WNT2B group and FZD2 group.
- CXXC4 inhibits DVL1/DVL3/DVL2.
- PRKACB/116817901 [PKA]/116825420 [PKA] binds PSEN1.
- PRKACB/116817901 [PKA]/116825420 [PKA] inhibits GSK3B.
- PRKACB/116817901 [PKA]/116825420 [PKA] phosphorylates CTNNB1.
- PSEN1 activates CTNNB1.
- CSNK1A1 binds AXIN1/AXIN2 and CTNNB1.
- AXIN1/AXIN2 binds CSNK1E, DVL1/DVL3/DVL2, GSK3B, APC/APC2 and CTNNB1.
- APC/APC2 binds CTNNB1 and DVL1/DVL3/DVL2.
- LZTS2 inhibits CTNNB1.
- MAP3K7 phosphorylates NLK.
- NLK inhibits TCF7 group by phosphorylation.
- CHD8 inhibits CTNNB1.
- RUVBL1 binds TCF7 group and CTNNB1.
- SMAD4/116832740 [SMAD4] activates TCF7 group.
- CREBBP/EP300 binds TCF7 group.
- WIF1 inhibits WNT2B group.
- DKK4/DKK1/DKK2 inhibits LRP5/LRP6.
- SOST inhibits LRP5/LRP6.
- BAMBI activates LRP5/LRP6 and FZD2 group by binding.
- BAMBI activates DVL1/DVL3/DVL2.
- APCDD1/APCDD1L inhibits WNT2B group and LRP5/LRP6.
- NKD1 activates DVL1/DVL3/DVL2.
- NKD1 inhibits DVL1/DVL3/DVL2.
- DVL1/DVL3/DVL2 acts indirectly on RAC1/RAC2/RAC3.
- DVL1/DVL3/DVL2 binds VANGL2/VANGL1 and PRICKLE3/PRICKLE2/PRICKLE1.
- PRICKLE3/PRICKLE2/PRICKLE1 binds VANGL2/VANGL1.
- RAC1/RAC2/RAC3 activates MAPK8/MAPK10/MAPK9.
- SENP2 inhibits DVL1/DVL3/DVL2.
- TP53 acts indirectly on SIAH1.
- SIAH1 binds CACYBP and CTNNB1.
- CACYBP binds SKP1.
- SKP1 binds TBL1X/TBL1XR1.
- TBL1X/TBL1XR1 binds APC/APC2.
- TBL1X/TBL1XR1 ubiquitinates CTNNB1.
- APC/APC2 binds SKP1.
- FBXW11/BTRC ubiquitinates CTNNB1.
- FBXW11/BTRC binds SKP1.
- SKP1 binds CUL1.
- CUL1 binds RBX1.
- MCC inhibits CCAR2.
- CCAR2 inhibits SIRT1.
- SIRT1 inhibits CTNNB1.
- CTBP2/CTBP1/116828119 [CTBP] inhibits TCF7 group.
- TLE3/TLE1 inhibits TCF7 group.
- CTNND2 inhibits TCF7 group.
- RHOA/116818892 [RHOA] acts indirectly on MAPK8/MAPK10/MAPK9.
- RHOA/116818892 [RHOA] dissociates from DAAM1/DAAM2.
- RHOA/116818892 [RHOA] activates ROCK2.
- DAAM1/DAAM2 binds DVL1/DVL3/DVL2.
- WNT11/116834703 [WNT11] activates FZD2 group.
- FZD2 group binds GPC4, ROR1/ROR2 and RYK.
- INVS binds DVL1/DVL3/DVL2.
- WNT5A/WNT5B activates FZD2 group.
- FZD2 group acts indirectly on PLCB1 group (PLCB1, PLCB4, PLCB2, PLCB3).
- PLCB1 group is linked to CAMK2B group (CAMK2B, CAMK2A, CAMK2G, CAMK2D), PPP3CA group (PPP3CA, PPP3CB, PPP3CC, PPP3R1) and PRKCA/PRKCB/116832380 [PRKCG] via Calcium cation.
- PPP3CA group dephosphorylates NFATC1 group (NFATC1, NFATC2, NFATC3, NFATC4).

Genes:
- PORCN (116818876): protein-serine O-palmitoleoyltransferase porcupine isoform X1 [K00181; EC 2.3.1.250]
- WNT2B (116837780): protein Wnt-2b [K00182]
- WNT2 (116838611): protein Wnt-2 [K00182]
- WNT3A (116816304): wingless-type MMTV integration site family, member 3 [K00312]
- WNT3 (116840147): proto-oncogene Wnt-3 isoform X1 [K00312]
- WNT4 (116817600): protein Wnt-4 [K00408]
- 116837447: wingless-type MMTV integration site family, member 4 [K00408]
- WNT5A (116833087): protein Wnt-5a [K00444]
- WNT5B (116834547): protein Wnt-5b [K00444]
- WNT6 (116815230): LOW QUALITY PROTEIN: protein Wnt-6 [K00445]
- WNT7B (116815009): protein Wnt-7b isoform X1 [K00572]
- WNT7A (116829549): protein Wnt-7a isoform X1 [K00572]
- WNT8A (116823422): protein Wnt-8a [K00714]
- WNT8B (116823610): protein Wnt-8b [K00714]
- WNT9A (116816303): wingless-type MMTV integration site family, member 9 [K01064]
- WNT9B (116840158): protein Wnt-9b [K01064]
- WNT10A (116815232): protein Wnt-10a [K01357]
- WNT10B (116827788): protein Wnt-10b [K01357]
- 116834703: wingless-type MMTV integration site family, member 11 [K01384]
- WNT11 (116840002): protein Wnt-11 isoform X1 [K01384]
- MMP7 (116814908): matrilysin [K01397; EC 3.4.24.23]
- WNT16 (116834246): protein Wnt-16 [K01558]
- CER1 (116822314): cerberus 1 [K01645]
- WIF1 (116821815): WNT inhibitory factor 1 [K01691]
- APC (116817832): adenomatous polyposis coli protein isoform X1 [K02085]
- APC2 (116831262): adenomatous polyposis coli protein 2 [K02085]
- CTNNB1 (116815223): catenin beta-1 isoform X1 [K02105]
- AXIN1 (116825505): axin 1 [K02157]
- DKK4 (116819039): dickkopf 1/2/4 [K02165]
- DKK1 (116828351): dickkopf 1/2/4 [K02165]
- DKK2 (116837679): dickkopf 1/2/4 [K02165]
- SFRP1 (116821405): secreted frizzled-related protein 1 [K02166]
- SFRP2 (116824067): secreted frizzled-related protein 2 [K02176]
- 116832469: secreted frizzled-related protein 2 [K02176]
- SFRP4 (116827690): secreted frizzled-related protein 4 [K02185]
- SFRP5 (116822809): secreted frizzled-related protein 5 [K02222]
- FZD2 (116834128): frizzled-2 [K02235]
- FZD3 (116831111): frizzled-3 isoform X1 [K02329]
- DVL1 (116824611): segment polarity protein dishevelled homolog DVL-1 isoform X1 [K02353]
- DVL3 (116838571): segment polarity protein dishevelled homolog DVL-3 isoform X1 [K02353]
- DVL2 (116839194): segment polarity protein dishevelled homolog DVL-2 [K02353]
- FZD4 (116829550): frizzled-4 [K02354]
- FZD5 (116816093): LOW QUALITY PROTEIN: frizzled-5 [K02375]
- FZD8 (116821242): LOW QUALITY PROTEIN: frizzled-8 [K02375]
- FZD6 (116820109): frizzled-6 [K02376]
- FZD1 (116835344): frizzled-1 [K02432]
- FZD7 (116836072): frizzled-7 [K02432]
- TCF7 (116826639): transcription factor 7 isoform X1 [K02620]
- PRKCA (116822411): protein kinase C alpha type isoform X1 [K02677; EC 2.7.11.13]
- FZD9 (116828944): frizzled-9 [K02842]
- FZD10 (116831316): frizzled-10 [K02842]
- LRP5 (116837282): low-density lipoprotein receptor-related protein 5 isoform X1 [K03068]
- LRP6 (116838038): low-density lipoprotein receptor-related protein 6 isoform X1 [K03068]
- GSK3B (116836359): glycogen synthase kinase-3 beta isoform X1 [K03083; EC 2.7.11.26]
- SKP1 (116826640): S-phase kinase-associated protein 1 [K03094]
- 116829033: frequently rearranged in advanced T-cell lymphomas 2 [K03096]
- CSNK2A1 (116816847): casein kinase II subunit alpha [K03097; EC 2.7.11.1]
- CSNK2A2 (116827601): casein kinase II subunit alpha' [K03097; EC 2.7.11.1]
- 116828233: casein kinase II subunit alpha-like [K03097; EC 2.7.11.1]
- CSNK2B (116822861): casein kinase II subunit beta isoform X1 [K03115]
- WNT1 (116827701): proto-oncogene Wnt-1 [K03209]
- NKD1 (116829164): naked cuticle [K03213]
- CXXC4 (116833051): CXXC-type zinc finger protein 4 isoform X1 [K03344]
- SENP2 (116815350): sentrin-specific protease 2 isoform X1 [K03345; EC 3.4.22.68]
- CUL1 (116825807): cullin-1 [K03347]
- FBXW11 (116818061): F-box/WD repeat-containing protein 11 isoform X1 [K03362]
- BTRC (116833949): F-box/WD repeat-containing protein 1A isoform X11 [K03362]
- RBX1 (116829058): E3 ubiquitin-protein ligase RBX1 [K03868; EC 2.3.2.32]
- LGR5 (116838528): leucine-rich repeat-containing G protein-coupled receptor 5 [K04308]
- LGR4 (116819264): leucine-rich repeat-containing G protein-coupled receptor 4 [K04309]
- 116817901: cAMP-dependent protein kinase catalytic subunit alpha-like [K04345; EC 2.7.11.11]
- 116825420: LOW QUALITY PROTEIN: cAMP-dependent protein kinase catalytic subunit alpha-like [K04345; EC 2.7.11.11]
- PRKACB (116835748): cAMP-dependent protein kinase catalytic subunit beta isoform X1 [K04345; EC 2.7.11.11]
- PPP3CA (116815032): serine/threonine-protein phosphatase 2B catalytic subunit alpha isoform isoform X1 [K04348; EC 3.1.3.16]
- PPP3CB (116818071): serine/threonine-protein phosphatase 2B catalytic subunit beta isoform isoform X1 [K04348; EC 3.1.3.16]
- PPP3CC (116836897): serine/threonine-protein phosphatase 2B catalytic subunit gamma isoform isoform X1 [K04348; EC 3.1.3.16]
- MYC (116826543): myc proto-oncogene protein [K04377]
- AXIN2 (116822490): axin 2 [K04385]
- RAC1 (116837603): ras-related C3 botulinum toxin substrate 1 [K04392]
- MAP3K7 (116820302): mitogen-activated protein kinase kinase kinase 7 isoform X1 [K04427; EC 2.7.11.25]
- MAPK8 (116834967): mitogen-activated protein kinase 8 isoform X1 [K04440; EC 2.7.11.24]
- MAPK10 (116836546): mitogen-activated protein kinase 10 isoform X1 [K04440; EC 2.7.11.24]
- MAPK9 (116837726): mitogen-activated protein kinase 9 isoform X1 [K04440; EC 2.7.11.24]
- NFATC1 (116829505): nuclear factor of activated T-cells, cytoplasmic 1 isoform X1 [K04446]
- JUN (116838113): transcription factor AP-1 [K04448]
- TP53 (116833193): cellular tumor antigen p53 [K04451]
- NLK (116824206): serine/threonine-protein kinase NLK [K04468; EC 2.7.11.24]
- TCF7L1 (116820735): transcription factor 7-like 1 isoform X1 [K04490]
- TCF7L2 (116832677): transcription factor 7-like 2 isoform X1 [K04491]
- LEF1 (116837678): lymphoid enhancer-binding factor 1 isoform X1 [K04492]
- CHD8 (116828065): chromodomain helicase DNA binding protein 8 [K04494; EC 5.6.2.-]
- 116828119: C-terminal-binding protein 2 isoform X1 [K04496; EC 1.1.1.428]
- CTBP2 (116834420): C-terminal-binding protein 2 isoform X1 [K04496; EC 1.1.1.428]
- CTBP1 (116835718): C-terminal-binding protein 1 isoform X1 [K04496; EC 1.1.1.428]
- TLE3 (116815715): transducin-like enhancer protein 3 isoform X1 [K04497]
- TLE1 (116823190): transducin-like enhancer protein 1 isoform X1 [K04497]
- CREBBP (116825530): CREB-binding protein isoform X1 [K04498; EC 2.3.1.48]
- EP300 (116829048): histone acetyltransferase p300 isoform X1 [K04498; EC 2.3.1.48]
- RUVBL1 (116837901): ruvB-like 1 [K04499; EC 5.6.2.4]
- SMAD4 (116823287): mothers against decapentaplegic homolog 4 isoform X1 [K04501]
- 116832740: mothers against decapentaplegic homolog 4 [K04501]
- FOSL1 (116838799): fos-related antigen 1 [K04502]
- CCND1 (116819583): G1/S-specific cyclin-D1 [K04503]
- PPARD (116829950): peroxisome proliferator-activated receptor delta [K04504]
- PSEN1 (116825385): presenilin 1 [K04505; EC 3.4.23.-]
- SIAH1 (116828664): E3 ubiquitin-protein ligase SIAH1 isoform X1 [K04506; EC 2.3.2.27]
- CACYBP (116823712): calcyclin binding protein [K04507]
- TBL1X (116823230): transducin (beta)-like 1 [K04508]
- TBL1XR1 (116826605): transducin (beta)-like 1 [K04508]
- VANGL2 (116831779): vang-like [K04510]
- VANGL1 (116836352): vang-like [K04510]
- PRICKLE3 (116818877): prickle [K04511]
- PRICKLE2 (116836989): prickle [K04511]
- PRICKLE1 (116838982): prickle [K04511]
- DAAM1 (116825944): disheveled-associated activator of morphogenesis 1 isoform X1 [K04512]
- DAAM2 (116830615): disheveled-associated activator of morphogenesis 2 isoform X1 [K04512]
- RHOA (116816496): transforming protein RhoA [K04513]
- 116818892: transforming protein RhoA-like [K04513]
- CAMK2B (116815119): calcium/calmodulin-dependent protein kinase type II subunit beta isoform X1 [K04515; EC 2.7.11.17]
- CAMK2A (116819953): calcium/calmodulin-dependent protein kinase type II subunit alpha isoform X1 [K04515; EC 2.7.11.17]
- CAMK2G (116823615): calcium/calmodulin-dependent protein kinase type II subunit gamma isoform X1 [K04515; EC 2.7.11.17]
- CAMK2D (116825358): calcium/calmodulin-dependent protein kinase type II subunit delta isoform X1 [K04515; EC 2.7.11.17]
- CELSR1 (116818190): cadherin EGF LAG seven-pass G-type receptor 1 [K04600]
- CELSR2 (116836171): cadherin EGF LAG seven-pass G-type receptor 2 [K04601]
- CELSR3 (116837154): cadherin EGF LAG seven-pass G-type receptor 3 [K04602]
- ROR1 (116833779): inactive tyrosine-protein kinase transmembrane receptor ROR1 [K05122; EC 2.7.10.1]
- ROR2 (116828377): tyrosine-protein kinase transmembrane receptor ROR2 isoform X1 [K05123; EC 2.7.10.1]
- RYK (116818668): tyrosine-protein kinase RYK isoform X2 [K05128; EC 2.7.10.1]
- PLCB1 (116834011): 1-phosphatidylinositol 4,5-bisphosphate phosphodiesterase beta-1 isoform X1 [K05858; EC 3.1.4.11]
- PLCB4 (116836497): 1-phosphatidylinositol 4,5-bisphosphate phosphodiesterase beta-4 isoform X1 [K05858; EC 3.1.4.11]
- PLCB2 (116837811): 1-phosphatidylinositol 4,5-bisphosphate phosphodiesterase beta-2 isoform X1 [K05858; EC 3.1.4.11]
- PLCB3 (116838816): 1-phosphatidylinositol 4,5-bisphosphate phosphodiesterase beta-3 isoform X1 [K05858; EC 3.1.4.11]
- PPP3R1 (116840138): calcineurin subunit B type 1 [K06268]
- RAC2 (116824114): ras-related C3 botulinum toxin substrate 2 [K07860]
- RAC3 (116815824): ras-related C3 botulinum toxin substrate 3 isoform X1 [K07861]
- GPC4 (116824683): glypican 4 [K08110]
- LGR6 (116831695): leucine-rich repeat-containing G protein-coupled receptor 6 [K08399]
- CSNK1A1 (116833125): casein kinase I isoform X1 [K08957; EC 2.7.11.1]
- CSNK1E (116831701): casein kinase I [K08960; EC 2.7.11.1]
- CCND2 (116820266): G1/S-specific cyclin-D2 [K10151]
- CCND3 (116827931): G1/S-specific cyclin-D3 isoform X1 [K10152]
- BAMBI (116815639): BMP and activin membrane-bound inhibitor homolog isoform X1 [K10162]
- SIRT1 (116833626): NAD-dependent protein deacetylase sirtuin-1 isoform X1 [K11411; EC 2.3.1.286]
- RNF43 (116818740): E3 ubiquitin-protein ligase RNF43 [K15694; EC 2.3.2.27]
- ZNRF3 (116816412): E3 ubiquitin-protein ligase ZNRF3 isoform X2 [K16273; EC 2.3.2.27]
- SOST (116820378): sclerostin [K16834]
- NFATC2 (116838655): nuclear factor of activated T-cells, cytoplasmic 2 isoform X1 [K17332]
- NFATC3 (116825183): nuclear factor of activated T-cells, cytoplasmic 3 isoform X1 [K17333]
- NFATC4 (116821536): LOW QUALITY PROTEIN: nuclear factor of activated T-cells, cytoplasmic 4 [K17334]
- ROCK2 (116831963): rho-associated protein kinase 2 isoform X1 [K17388; EC 2.7.11.39]
- RSPO1 (116834299): R-spondin 1 [K19471]
- INVS (116828734): inversin [K19626]
- PRKCB (116818245): protein kinase C beta type isoform X1 [K19662; EC 2.7.11.13]
- 116832380: LOW QUALITY PROTEIN: protein kinase C gamma type-like [K19663; EC 2.7.11.13]
- NOTUM (116815826): palmitoleoyl-protein carboxylesterase NOTUM [K19882; EC 3.1.1.98]
- ANKRD6 (116819629): ankyrin repeat domain-containing protein 6 [K21435]
- CCN4 (116820793): WNT1-inducible-signaling pathway protein 1 [K22471]
- RSPO2 (116836628): R-spondin 2 [K23097]
- RSPO3 (116827381): R-spondin 3 [K23098]
- RSPO4 (116816794): R-spondin 4 [K23099]
- CBY1 (116831768): protein chibby 1 [K23402]
- CTNND2 (116827206): catenin delta-2 [K23491]
- SMAD3 (116815741): mothers against decapentaplegic homolog 3 [K23605]
- FRZB (116826791): secreted frizzled-related protein 3 [K25481]
- CCDC88C (116830504): protein Daple [K25811]
- APCDD1 (116821094): protein APCDD1 [K25812]
- APCDD1L (116826094): protein APCDD1 [K25812]
- CCAR2 (116836930): cell cycle and apoptosis regulator protein 2 isoform X1 [K25816]
- LZTS2 (116833952): leucine zipper putative tumor suppressor 2 [K26471]
- MCC (116817824): colorectal mutant cancer protein [K26734]
